Gut microbiome atlas model msp_1026, a genome-scale metabolic model of unclassified Alistipes (metagenomic species pangenome msp_1026): subsystems with one or two reactions
The model file names no subsystems; reactions are grouped by the subsystem or pathway that their identifiers have in BiGG, VMH, KEGG or MetaCyc, so a group may be only a fragment of its pathway.

(aminomethyl)phosphonate degradation
1. Pyrophosphate phosphohydrolase, EC 3.6.1.1
   H2O + PPi → 2 Phosphate + 2 H+  (cytosol)

pyruvate fermentation to acetate and lactate I
1. pyruvate:NAD+ 2-oxidoreductase (CoA-acetylating), EC 1.2.4.1, 1.8.1.4, 2.3.1.12, 1.2.1.51
   NAD + CoA + Pyruvate → NADH + CO2 + Acetyl-CoA  (cytosol)

superoxide radicals degradation
1. Superoxide:superoxide oxidoreductase, EC 1.15.1.1
   2 O2- → O2 + H2O2  (cytosol)

glucose and glucose-1-phosphate degradation
1. D-Glucose-1-phosphate phosphohydrolase, EC 3.1.3.10
   H2O + Glucose-1-phosphate → Phosphate + D-Glucose + H+  (cytosol)

D-Alanine metabolism
1. L-Alanine racemase, EC 5.1.1.1
   L-Alanine ⇌ D-Alanine  (cytosol)
2. D-AlanineD-Alanine ligase (ADP-forming), EC 6.3.2.4
   ATP + 2 D-Alanine → ADP + Phosphate + H+ + Ala-Ala  (cytosol)

S-methyl-5-thio-alpha-D-ribose 1-phosphate degradation II
1. O-Acetyl-L-homoserine acetate-lyase (adding methanethiol), EC 2.5.1.49, 4.2.99.10
   MTTL + O-Acetyl-L-homoserine → Acetate + L-Methionine + H+  (cytosol)

sorbitol biosynthesis II
1. D-Glucose:D-fructose oxidoreductase, EC 1.1.99.28
   D-Glucose + D-Fructose → Gluconolactone + Sorbitol  (cytosol)

choline-O-sulfate degradation
1. Choline sulfate sulfohydrolase, EC 3.1.6.6
   H2O + Choline sulfate → Sulfate + H+ + Choline  (cytosol)

Carbon fixation in photosynthetic organisms
1. D-Fructose 6-phosphate:D-glyceraldehyde-3-phosphate glycolaldehyde, EC 2.2.1.1
   D-fructose-6-phosphate + Glyceraldehyde3-phosphate ⇌ D-Xylulose5-phosphate + D-Erythrose4-phosphate  (cytosol)
2. Sedoheptulose 1,7-bisphosphate D-glyceraldehyde-3-phosphate-lyase, EC 4.1.2.13
   Sedoheptulose 1,7-bisphosphate ⇌ Glycerone-phosphate + D-Erythrose4-phosphate  (cytosol)

Biotin metabolism
1. Biotin:CoA ligase (AMP-forming), EC 6.2.1.11, 6.3.4.9, 6.3.4.10, 6.3.4.11, 6.3.4.15
   PPi + Biotinyl-5-AMP → ATP + H+ + BIOT  (cytosol)
2. Biotinyl-5'-AMP:apo-[carboxylase] ligase (AMP-forming), EC 6.3.4.9, 6.3.4.10, 6.3.4.11, 6.3.4.15
   Biotinyl-5-AMP + Apo-[carboxylase] → AMP + Holo-[carboxylase]  (cytosol)

Synthesis and degradation of ketone bodies
1. (S)-3-Hydroxy-3-methylglutaryl-CoA acetoacetate-lyase, EC 4.1.3.4
   HMG-CoA ⇌ Acetyl-CoA + Acetoacetate  (cytosol)

superpathway of (Kdo)2-lipid A biosynthesis
1. D-Arabinose-5-phosphate ketol-isomerase, EC 5.3.1.13
   D-Arabinose5-phosphate ⇌ D-Ribulose5-phosphate  (cytosol)

sedoheptulose bisphosphate bypass
1. ATP:Sedoheptulose 7-phosphate 1-phosphotransferase, EC 2.7.1.11
   ATP + Sedoheptulose7-phosphate → ADP + Sedoheptulose 1,7-bisphosphate  (cytosol)

L-lysine biosynthesis I
1. L-Aspartate-4-semialdehyde hydro-lyase (adding pyruvate and, EC 4.2.1.52
   Pyruvate + L-Aspartate4-semialdehyde → 2 H2O + H+ + Dihydrodipicolinate  (cytosol)

Ascorbate and aldarate metabolism
1. D-Glucuronolactone:NAD+ oxidoreductase, EC 1.2.1.3
   2 H2O + NAD + Glucurone → NADH + 3 H+ + D-Glucarate  (cytosol)

Aminobenzoate degradation
1. 4-Nitrophenyl phosphate phosphohydrolase, EC 3.1.3.1, 3.1.3.2, 3.1.3.41
   H2O + 4-Nitrophenyl phosphate → Phosphate + H+ + PNP  (cytosol)
2. Nitrile aminohydrolase, EC 3.5.5.1
   2 H2O + Cyanobenzene ⇌ NH3 + Benzoate  (cytosol)

L-cysteine degradation III
1. 3-mercaptopyruvate:cyanide sulfurtransferase, EC 2.8.1.2
   HCN + Mercaptopyruvate ⇌ Pyruvate + H+ + Thiocyanate  (cytosol)

Lysine degradation
1. 4-Trimethylammoniobutanal:NAD+ 1-oxidoreductase, EC 1.2.1.3, 1.2.1.47
   H2O + NAD + 4-Trimethylammoniobutanal → NADH + 2 H+ + gamma-butyrobetaine  (cytosol)
2. 5,10-Methylenetetrahydrofolate:glycine hydroxymethyltransferase, EC 2.1.2.1, 4.1.2.-
   Glycine + 4-Trimethylammoniobutanal ⇌ 3-Hydroxy-N6,N6,N6-trimethyl-L-lysine  (cytosol)

superpathway of seleno-compound metabolism
1. O3-Acetyl-L-serine acetate-lyase (adding hydrogen sulfide), EC 2.5.1.47
   O-Acetyl-L-serine + Selenide ⇌ Acetate + H+ + Selenocysteine  (cytosol)

D-Arginine and D-ornithine metabolism
1. D-threo-2,4-diaminopentanoate:NADP+ oxidoreductase(phosphorylating), EC 1.2.1.12, 1.4.1.12
   H2O + NADP + 2,4-Diaminopentanoate ⇌ NADPH + NH3 + H+ + 2-Amino-4-oxopentanoate  (cytosol)

lactose degradation II
1. 3-Ketolactose galactohydrolase, EC 3.2.1.23
   H2O + 3-Ketolactose → beta-D-Glucose + 3-Keto-beta-D-galactose  (cytosol)

Selenocompound metabolism
1. ATP:sulfate adenylyltransferase, EC 2.7.7.4
   ATP + Selenate ⇌ PPi + Adenylylselenate  (cytosol)
2. Hydrogen selenide:NADP+ oxidoreductase, EC 1.8.1.-
   3 NADPH + 3 H+ + Selenite → 3 H2O + 3 NADP + Selenide  (cytosol)

Phenylpropanoid biosynthesis
1. beta-D-Glucosyl-2-coumarinate glucohydrolase, EC 3.2.1.21
   H2O + beta-D-Glucosyl-2-coumarinate → D-Glucose + 2-Coumarinate  (cytosol)
2. S-adenosyl-L-methionine:caffeoyl-CoA 3-O-methyltransferase, EC 2.1.1.104
   S-Adenosyl-L-methionine + 5-Hydroxyferuloyl-CoA ⇌ S-Adenosyl-homocysteine + H+ + Sinapoyl-CoA  (cytosol)

Polycyclic aromatic hydrocarbon degradation
1. cis-4,5-dihydroxycyclohexa-1(6),2-diene-1,2-dicarboxylate:NAD+, EC 1.3.1.64
   NAD + Phthalate-4,5-cis-dihydrodiol → NADH + H+ + 4,5-Dihydroxyphthalate  (cytosol)

Chlorocyclohexane and chlorobenzene degradation
1. Chloroacetic acid halidohydrolase, EC 3.8.1.2, 3.8.1.3
   H2O + Chloroacetic acid ⇌ H+ + Cl- + Glycolate  (cytosol)

unsaturated, even numbered fatty acid beta-oxidation
1. rxn03874, EC 4.2.1.17
   H2O + Crotonyl-CoA ⇌ 3-Hydroxybutanoyl-CoA  (cytosol)

Butirosin and neomycin biosynthesis
1. FMNH2:NAD+ oxidoreductase, EC 1.5.1.29
   NADH + FMN + H+ → NAD + FMNH2  (cytosol)
2. FMNH2:NADP+ oxidoreductase, EC 1.5.1.29
   NADPH + FMN + H+ → NADP + FMNH2  (cytosol)

Biosynthesis of ansamycins
1. sedoheptulose-7-phosphate:D-glyceraldehyde-3-phosphate, EC 2.2.1.1
   ribose-5-phosphate + Aminofructose 6-phosphate → Sedoheptulose7-phosphate + Iminoerythrose 4-phosphate  (cytosol)
2. rxn04445
   AminoDAHP → Phosphate + H+ + AminoDHQ  (cytosol)

Caprolactam degradation
1. dicarboxylate acyl-coa dehydrogenase (c6:0), EC 1.3.99.-
   FADH2 + 5-Carboxy-2-pentenoyl-CoA → FAD + Adipyl-CoA  (cytosol)

Metabolism of xenobiotics by cytochrome P450
1. 1,2-Dihydronaphthalene-1,2-diol dehydrogenase, EC 1.3.1.20
   NADP + 1,2-Dihydronaphthalene-1,2-diol → NADPH + H+ + 1,2-Naphthalenediol  (cytosol)
2. Chloral:NAD(P)+ oxidoreductase, EC 1.2.1.5
   NAD + Chloral hydrate → NADH + 2 H+ + Trichloroacetate  (cytosol)

long-chain fatty acid activation
1. fatty-acid--CoA ligase (tetradecanoate), EC 6.2.1.3
   ATP + CoA + H+ + Myristic acid → PPi + AMP + Myristoyl-CoA  (cytosol)

N-Glycan biosynthesis
1. GDPmannose:dolichyl-phosphate O-beta-D-mannosyltransferase, EC 2.4.1.83
   GDP-mannose + Dolichyl phosphate ⇌ GDP + Dolichyl phosphate D-mannose  (cytosol)

Ether lipid metabolism
1. Acetyl-CoA:1-alkyl-sn-glycero-3-phosphate 2-O-acetyltransferase, EC 2.3.1.51
   Acyl-CoA + 1-Alkyl-sn-glycero-3-phosphate → CoA + 2-Acyl-1-alkyl-sn-glycero-3-phosphate  (cytosol)

Glycosphingolipid biosynthesis - ganglio series
1. N-Acetyl-D-galactosaminyl-(N-acetylneuraminyl)-D-galactosyl-D-, EC 3.2.1.52
   H2O + GM2 → N-Acetyl-D-chondrosamine + GM3  (cytosol)

UREA CYCLE
1. rxn07456, EC 6.3.5.5
   2 ATP + NH3 + H2CO3 → 2 ADP + Phosphate + H+ + Carbamoylphosphate  (cytosol)

Biosynthesis of unsaturated fatty acids
1. rxn07573, EC 1.1.1.-
   NADPH + H+ + 3-Oxostearoyl-CoA → NADP + 3-Hydroxystearoyl-CoA  (cytosol)

Lipoic acid metabolism
1. octanoyl-[acp]:protein N6-octanoyltransferase, EC 2.3.1.181
   Octanoyl-ACP + Apoprotein → H+ + ACP + Protein N6-(octanoyl)lysine  (cytosol)
2. protein N6-(octanoyl)lysine:sulfur sulfurtransferase, EC 2.8.1.8
   2 S-Adenosyl-L-methionine + 2 S + Protein N6-(octanoyl)lysine → 2 L-Methionine + 2 5'-Deoxyadenosine + Protein N6-(lipoyl)lysine  (cytosol)

Styrene degradation
1. phenylacetonitrile aminohydrolase, EC 3.5.5.1
   NH3 + PACT → 2 H2O + H+ + Benzyl cyanide  (cytosol)

Geraniol degradation
1. 3-hydroxy-5-methylhex-4-enoyl-CoA hydro-lyase, EC 4.2.1.17
   H2O + (2E)-5-Methylhexa-2,4-dienoyl-CoA → 3-Hydroxy-5-methylhex-4-enoyl-CoA  (cytosol)

enterobacterial common antigen biosynthesis
1. UDP-N-acetylglucosamine:undecaprenylphosphate N-acetylglucosamine -1-phosphate transferase, EC 2.7.8.33
   UDP-N-acetylglucosamine + Undecaprenylphosphate ⇌ UMP + Undecaprenyl diphospho N-acetyl-glucosamine  (cytosol)

superpathway of fatty acid biosynthesis II (plant)
1. enoyl-[acyl-carrier-protein] reductase (NADH) (n-C16:0), EC 1.3.1.9
   NADH + H+ + (2E)-Hexadecenoyl-[acp] → NAD + Palmitoyl-ACP  (cytosol)

palmitate biosynthesis I (animals and fungi)
1. enoyl-[acyl-carrier-protein] reductase (NADPH) (n-C16:0), EC 1.3.1.10
   NADPH + H+ + (2E)-Hexadecenoyl-[acp] → NADP + Palmitoyl-ACP  (cytosol)

spermine and spermidine degradation I
1. Spermidine acetyltransferase, EC 2.3.1.57
   Acetyl-CoA + Spermidine → CoA + H+ + N1-Acetylspermidine  (cytosol)

superpathway of phospholipid biosynthesis I (bacteria)
1. stearoyl-glycerol-3-phosphate O-acyltransferase, EC 2.3.1.15
   Glycerol-3-phosphate + strcoa → CoA + 1-octadecanoyl-sn-glycerol 3-phosphate  (cytosol)

Flavone and flavonol biosynthesis
1. beta-D-glucuronoside glucuronosohydrolase, EC 3.2.1.31
   H2O + Luteolin 7-O-[beta-D-glucuronosyl-(1->2)-beta-D-glucuronide]-4'-O-beta-D- glucuronide → Glucuronate + Luteolin 7-O-beta-D-diglucuronide  (cytosol)

Phosphonate and phosphinate metabolism
1. acetyl-CoA:demethylphosphinothricin N-acetyltransferase, EC 2.3.1.-, 2.3.1.183
   Acetyl-CoA + Demethylphosphinothricin ⇌ CoA + N-Adpt  (cytosol)

sulfide oxidation III (persulfide dioxygenase)
1. S-sulfanylglutathione:oxygen oxidoreductase, EC 1.13.11.18
   H2O + O2 + S-Sulfanylglutathione → GSH + Sulfite  (cytosol)

ATP biosynthesis
1. ATP synthase (four protons for one ATP) (periplasm), EC 3.6.3.14, 7.1.2.2
   ADP [cytosol] + Phosphate [cytosol] + 4 H+ [extracellularC] → H2O [cytosol] + ATP [cytosol] + 3 H+ [cytosol]

L-leucine degradation I
1. 4-Methyl-2-oxopentanoate:NAD+ oxidoreductase, EC 1.2.1.25
   ADP + Phosphate + Isovaleryl-CoA → ATP + CoA + Isovaleric acid  (cytosol)